Organism: Cardamine hirsuta
Source: MapMan bin assignment (PLAZA 5.0)

Genes assigned to this bin (3):
- CARHR061870
- CARHR118200
- CARHR197640

MapMan bin: RNA biosynthesis > organelle machinery > RNA polymerase activities > nuclear-encoded organellar RNA polymerase (NEP)
Identifier: 15.6.1.1
Parent bin: RNA biosynthesis > organelle machinery > RNA polymerase activities
